IMP biosynthesis via de novo pathway in Dickeya aquatica

Class: Purine metabolism. Proteins placed by automatic annotation (unreviewed entries).

Sub-pathway: IMP from 5-formamido-1-(5-phospho-D-ribosyl)imidazole-4-carboxamide
Step 1 of 1: IMP cyclohydrolase (EC 3.5.4.10); phosphoribosylaminoimidazolecarboxamide formyltransferase (EC 2.1.2.3). Genes: purH (DAQ1742_00314, A0A375A5S4)
  IMP + H2O = 5-formamido-1-(5-phospho-D-ribosyl)imidazole-4-carboxamide [RHEA:18445]
  (6R)-10-formyltetrahydrofolate + 5-amino-1-(5-phospho-beta-D-ribosyl)imidazole-4-carboxamide = 5-formamido-1-(5-phospho-D-ribosyl)imidazole-4-carboxamide + (6S)-5,6,7,8-tetrahydrofolate [RHEA:22192]

Sub-pathway: N(1)-(5-phospho-D-ribosyl)glycinamide from 5-phospho-alpha-D-ribose 1-diphosphate
Step 1 of 2: amidophosphoribosyltransferase (EC 2.4.2.14). Genes: purF (DAQ1742_01331, A0A375A8C5)
  5-phospho-beta-D-ribosylamine + L-glutamate + diphosphate = 5-phospho-alpha-D-ribose 1-diphosphate + L-glutamine + H2O [RHEA:14905]
Step 2 of 2: phosphoribosylamine--glycine ligase (EC 6.3.4.13). Genes: purD (DAQ1742_00313, A0A375A617)
  5-phospho-beta-D-ribosylamine + glycine + ATP = N(1)-(5-phospho-beta-D-ribosyl)glycinamide + ADP + phosphate + H(+) [RHEA:17453]

Sub-pathway: N(2)-formyl-N(1)-(5-phospho-D-ribosyl)glycinamide from N(1)-(5-phospho-D-ribosyl)glycinamide (10-formyl THF route)
Step 1 of 1: phosphoribosylglycinamide formyltransferase 1 (EC 2.1.2.2). Genes: purN (DAQ1742_03080, A0A375ACW9)
  N(1)-(5-phospho-beta-D-ribosyl)glycinamide + (6R)-10-formyltetrahydrofolate = N(2)-formyl-N(1)-(5-phospho-beta-D-ribosyl)glycinamide + (6S)-5,6,7,8-tetrahydrofolate + H(+) [RHEA:15053]

Sub-pathway: N(2)-formyl-N(1)-(5-phospho-D-ribosyl)glycinamide from N(1)-(5-phospho-D-ribosyl)glycinamide (formate route)
Step 1 of 1: phosphoribosylglycinamide formyltransferase 2 (EC 6.3.1.21). Genes: purT (DAQ1742_02292, A0A375AB40)
  N(1)-(5-phospho-beta-D-ribosyl)glycinamide + formate + ATP = N(2)-formyl-N(1)-(5-phospho-beta-D-ribosyl)glycinamide + ADP + phosphate + H(+) [RHEA:24829]

Sub-pathway: 5-amino-1-(5-phospho-D-ribosyl)imidazole from N(2)-formyl-N(1)-(5-phospho-D-ribosyl)glycinamide
Step 1 of 2: phosphoribosylformylglycinamidine synthase (EC 6.3.5.3). Genes: purL (DAQ1742_01067, A0A375A7K1)
  N(2)-formyl-N(1)-(5-phospho-beta-D-ribosyl)glycinamide + L-glutamine + ATP + H2O = 2-formamido-N(1)-(5-O-phospho-beta-D-ribosyl)acetamidine + L-glutamate + ADP + phosphate + H(+) [RHEA:17129]
Step 2 of 2: phosphoribosylformylglycinamidine cyclo-ligase (EC 6.3.3.1). Genes: purM (DAQ1742_03079, A0A375AE94)
  2-formamido-N(1)-(5-O-phospho-beta-D-ribosyl)acetamidine + ATP = 5-amino-1-(5-phospho-beta-D-ribosyl)imidazole + ADP + phosphate + H(+) [RHEA:23032]

Sub-pathway: 5-amino-1-(5-phospho-D-ribosyl)imidazole-4-carboxylate from 5-amino-1-(5-phospho-D-ribosyl)imidazole (N5-CAIR route)
Step 1 of 2: 5-(carboxyamino)imidazole ribonucleotide synthase (EC 6.3.4.18). Genes: purK (DAQ1742_01162, A0A375A8E5)
  5-amino-1-(5-phospho-beta-D-ribosyl)imidazole + hydrogencarbonate + ATP = 5-carboxyamino-1-(5-phospho-D-ribosyl)imidazole + ADP + phosphate + 2 H(+) [RHEA:19317]
Step 2 of 2: 5-(carboxyamino)imidazole ribonucleotide mutase (EC 5.4.99.18). Genes: purE (DAQ1742_01163, A0A375A854)
  5-carboxyamino-1-(5-phospho-D-ribosyl)imidazole + H(+) = 5-amino-1-(5-phospho-D-ribosyl)imidazole-4-carboxylate [RHEA:13193]

Sub-pathway: 5-amino-1-(5-phospho-D-ribosyl)imidazole-4-carboxamide from 5-amino-1-(5-phospho-D-ribosyl)imidazole-4-carboxylate
Step 1 of 2: phosphoribosylaminoimidazolesuccinocarboxamide synthase (EC 6.3.2.6). Genes: purC (DAQ1742_03068, A0A375AE79)
  5-amino-1-(5-phospho-D-ribosyl)imidazole-4-carboxylate + L-aspartate + ATP = (2S)-2-[5-amino-1-(5-phospho-beta-D-ribosyl)imidazole-4-carboxamido]succinate + ADP + phosphate + 2 H(+) [RHEA:22628]
Step 2 of 2: adenylosuccinate lyase (EC 4.3.2.2). Genes: purB (DAQ1742_02490, A0A375AB91)
  (2S)-2-[5-amino-1-(5-phospho-beta-D-ribosyl)imidazole-4-carboxamido]succinate = 5-amino-1-(5-phospho-beta-D-ribosyl)imidazole-4-carboxamide + fumarate [RHEA:23920]
  N(6)-(1,2-dicarboxyethyl)-AMP = fumarate + AMP [RHEA:16853]

Sub-pathway: formate from 10-formyl-5,6,7,8-tetrahydrofolate
Step 1 of 1: formyltetrahydrofolate deformylase (EC 3.5.1.10). Genes: purU (DAQ1742_02263, A0A375AAM5)
  (6R)-10-formyltetrahydrofolate + H2O = (6S)-5,6,7,8-tetrahydrofolate + formate + H(+) [RHEA:19833]

Not placed at a step:
Other members. Genes: DAQ1742_04227 (A0A375AFW8)
